# ABC transporters - Rhizobium lentis
KEGG pathway rln02010
Organism: Rhizobium lentis (Prokaryotes > Bacteria > Alphaproteobacteria > Rhizobium)
Derived from the reference map by orthology, which does not show that the pathway is active here.
Class: Environmental Information Processing > Membrane transport

The ATP-binding cassette (ABC) transporters form one of the largest known protein families, and are widespread in bacteria, archaea, and eukaryotes. They couple ATP hydrolysis to active transport of a wide variety of substrates such as ions, sugars, lipids, sterols, peptides, proteins, and drugs. The structure of a prokaryotic ABC transporter usually consists of three components; typically two integral membrane proteins each having six transmembrane segments, two peripheral proteins that bind and hydrolyze ATP, and a periplasmic (or lipoprotein) substrate-binding protein. Many of the genes for the three components form operons as in fact observed in many bacterial and archaeal genomes. On the other hand, in a typical eukaryotic ABC transporter, the membrane spanning protein and the ATP-binding protein are fused, forming a multi-domain protein with the membrane-spanning domain (MSD) and the nucleotide-binding domain (NBD).

## Interactions and regulation (reference wiring, genes placed by orthology)
- Key: -> activation, -| inhibition, => induced expression, =| repressed expression, --- binding, -+- dissociation, ..> indirect effect, -/- lost interaction, ... state change.
- Sulfate/Thiosulfate is linked to the complex of J0663_27720 [cysA] + cysW + cysT (relation type not given)
- Orthophosphate is linked to the complex of J0663_11315 [pstB] + pstA + pstC + J0663_11300 [pstS] (relation type not given)
- Nitrate/Nitrite/Cyanate is linked to the complex of J0663_24065 [nrtC] + ntrB + J0663_24055 [nrtA] (relation type not given)
- Orthophosphoric monoester is linked to the complex of phnC + phnE + phnD (relation type not given)
- Lipopolysaccharide is linked to the complex of J0663_12580 [wzt] + J0663_12585 [wzm] (relation type not given)
- Taurine is linked to the complex of J0663_29800 [tauB] + J0663_29795 [tauC] + tauA (relation type not given)
- Alkanesulfonate is linked to the complex of J0663_01945 [ssuB] group (J0663_01945 [ssuB], J0663_13955 [ssuB], J0663_21760 [ssuB], J0663_26545 [ssuB]) + ssuC group (ssuC, J0663_01940 [ssuC], J0663_13950 [ssuC], J0663_26550 [ssuC]) + J0663_01935 [ssuA] group (J0663_01935 [ssuA], J0663_13945 [ssuA], J0663_21775 [ssuA], J0663_25420 [ssuA], J0663_26540 [ssuA]) (relation type not given)
- Octopine/Nopaline is linked to the complex of J0663_21300 [occP]/J0663_28160 [occP] + J0663_21310 [occQ]/J0663_28170 [occQ] + J0663_21305 [occM]/J0663_28165 [occM] + J0663_21295 [occT]/J0663_21315 [occT]/J0663_28175 [occT] (relation type not given)
- Lipo-oligosaccharide is linked to the complex of nodI + J0663_30570 [nodJ] (relation type not given)
- Spermidine/Putrescine is linked to the complex of J0663_26960 [potA] + J0663_26950 [potB] + J0663_26945 [potC] + J0663_26955 [potD] (relation type not given)
- Fe3+ is linked to the complex of J0663_01145 [afuC] group (J0663_01145 [afuC], J0663_08300 [afuC], J0663_27800 [afuC], J0663_30215 [afuC]) + J0663_01150 [afuB] group (J0663_01150 [afuB], J0663_08295 [afuB], J0663_27790 [afuB], J0663_30210 [afuB]) + J0663_01155 [afuA] group (J0663_01155 [afuA], J0663_05870 [afuA], J0663_08290 [afuA], J0663_27795 [afuA], J0663_30220 [afuA]) (relation type not given)
- Molybdate is linked to the complex of modC + modB + modA/J0663_13570 [modA] (relation type not given)
- L-Cystine is linked to the complex of J0663_08025 [tcyC] + J0663_08030 [tcyB] + J0663_08035 [tcyA] (relation type not given)
- L-Amino acid is linked to the complex of J0663_18875 [aapP] + J0663_18880 [aapM] + J0663_18885 [aapQ] + J0663_18890 [aapJ] (relation type not given)
- Lipoprotein is linked to the complex of J0663_17050 [lolD] + J0663_17045 [lolC_E_F] (relation type not given)
- Putrescine is linked to the complex of J0663_12395 [potI] + J0663_12385 [potG] + J0663_12380 [potF] + J0663_12390 [potH] (relation type not given)
- Lipopolysaccharide is linked to the complex of lptB + lptG + lptF (relation type not given)
- Heme is linked to the complex of ccmA + ccmB + J0663_07685 [ccmC] (relation type not given)
- Maltose/Maltodextrin is linked to ugpC group (ugpC, J0663_02005 [malK], J0663_06360 [malK], J0663_22970 [malK], J0663_00145 [msmX], J0663_00150 [msmX], J0663_06510 [msmX], J0663_17565 [msmX], J0663_20040 [msmX], J0663_21885 [msmX], J0663_22490 [msmX], J0663_23740 [msmX], J0663_23745 [msmX], J0663_24570 [msmX], J0663_28065 [msmX], J0663_29555 [msmX]) (relation type not given)
- Betaine/Choline/L-Proline is linked to the complex of choV group (choV, proV, J0663_23875 [proV], J0663_29930 [proV]) + choW group (choW, J0663_23870 [proW], J0663_29855 [proW], J0663_29935 [proW], J0663_29940 [proW]) + J0663_02935 [proX] group (J0663_02935 [proX], J0663_22090 [proX], J0663_23865 [proX], J0663_29850 [proX], J0663_29925 [proX]) (relation type not given)
- Betaine/Choline/L-Proline is linked to the complex of J0663_11160 [opuA]/J0663_23070 [opuA] + J0663_11155 [opuBD] group (J0663_11155 [opuBD], J0663_11165 [opuBD], J0663_23075 [opuBD], J0663_23080 [opuBD]) + J0663_11170 [opuC]/J0663_23095 [opuC] (relation type not given)
- Galactose oligosaccharide/Cyclomaltodextrin/Maltodextrin is linked to ugpC group (relation type not given)
- L-Valine/L-Leucine/L-Isoleucine is linked to the complex of J0663_04345 [livF] group (J0663_04345 [livF], J0663_05090 [livF], J0663_21450 [livF], J0663_26280 [livF], J0663_27560 [livF], J0663_30735 [livF]) + J0663_04350 [livG] group (J0663_04350 [livG], J0663_05085 [livG], J0663_21445 [livG], J0663_26285 [livG], J0663_27565 [livG], J0663_30740 [livG]) + livM group (livM, J0663_05080 [livM], J0663_21440 [livM], J0663_26270 [livM], J0663_27550 [livM], J0663_30745 [livM]) + J0663_04360 [livH] group (J0663_04360 [livH], J0663_05075 [livH], J0663_16310 [livH], J0663_21435 [livH], J0663_26275 [livH], J0663_27555 [livH], J0663_30750 [livH]) + J0663_02970 [livK] group (J0663_02970 [livK], J0663_04335 [livK], J0663_05070 [livK], J0663_20860 [livK], J0663_21430 [livK], J0663_26290 [livK], J0663_27570 [livK], J0663_30755 [livK]) (relation type not given)
- Melibiose/Raffinose/Isomaltotriose is linked to the complex of J0663_00145 [msmX] group (ugpC, J0663_00145 [msmX], J0663_00150 [msmX], J0663_06510 [msmX], J0663_17565 [msmX], J0663_20040 [msmX], J0663_21885 [msmX], J0663_22490 [msmX], J0663_23740 [msmX], J0663_23745 [msmX], J0663_24570 [msmX], J0663_28065 [msmX], J0663_29555 [msmX]) + J0663_02015 [msmG] group (J0663_02015 [msmG], J0663_16710 [msmG], J0663_19675 [msmG], J0663_22295 [msmG], J0663_28410 [msmG]) + J0663_02020 [msmF] group (J0663_02020 [msmF], J0663_16705 [msmF], J0663_19670 [msmF], J0663_22300 [msmF], J0663_28415 [msmF]) + J0663_02025 [msmE] group (J0663_02025 [msmE], J0663_16700 [msmE], J0663_19665 [msmE], J0663_22305 [msmE], J0663_28420 [msmE]) (relation type not given)
- Lactose/L-Arabinose is linked to the complex of ugpC + J0663_22700 [lacG] + J0663_22710 [lacE] (relation type not given)
- Mannitol/D-Sorbitol is linked to the complex of ugpC group + J0663_06365 [smoG] + J0663_06370 [smoF] + J0663_06375 [smoE] (relation type not given)
- D-Methionine is linked to the complex of J0663_07720 [metN]/J0663_22750 [metN] + J0663_07715 [metI]/J0663_22745 [metI] + J0663_07725 [metQ]/J0663_22755 [metQ] (relation type not given)
- Urea is linked to the complex of urtE + urtD + urtC + urtB + urtA (relation type not given)
- Sucrose/Maltose/alpha,alpha-Trehalose is linked to the complex of J0663_12280 [aglE] + J0663_00145 [msmX] group + J0663_12290 [aglG] + J0663_12285 [aglF] (relation type not given)
- Digalacturonate is linked to the complex of J0663_19745 [aguG]/J0663_23395 [aguG] + J0663_19740 [aguF]/J0663_23400 [aguF] + J0663_19735 [aguE]/J0663_23425 [aguE] (relation type not given)
- Oligopeptide is linked to the complex of J0663_03005 [oppF] + J0663_03000 [oppD] + J0663_02995 [oppC] + J0663_02990 [oppB] + J0663_02985 [oppA] (relation type not given)
- Dipeptide/Heme/5-Aminolevulinate is linked to the complex of J0663_12475 [dppF] + J0663_12470 [dppD] + J0663_12465 [dppC] + J0663_12460 [dppB] + J0663_12455 [dppA] (relation type not given)
- alpha,alpha-Trehalose/Maltose is linked to the complex of J0663_02005 [malK] group (ugpC, J0663_02005 [malK], J0663_06360 [malK], J0663_22970 [malK]) + J0663_22975 [thuG] + J0663_22980 [thuF] + J0663_22985 [thuE] (relation type not given)
- Cellobiose is linked to J0663_00145 [msmX] group (relation type not given)
- alpha-1,5-L-Arabinobiose/alpha-1,5-L-Arabinotriose/alpha-1,5-L-Arabinotetraose is linked to J0663_00145 [msmX] group (relation type not given)
- Chitobiose is linked to J0663_00145 [msmX] group (relation type not given)
- Phospholipid is linked to the complex of J0663_21245 [mlaF] + J0663_21250 [mlaE] + J0663_21240 [mlaD] (relation type not given)
- Fe(III)hydroxamate is linked to the complex of J0663_24115 [fhuD]/J0663_27530 [fhuD] + fhuB + J0663_27525 [fhuC] (relation type not given)
- D-Glucose/D-Mannose is linked to the complex of J0663_00145 [msmX] group + J0663_06515 [gtsC] group (J0663_06515 [gtsC], J0663_17560 [gtsC], J0663_21890 [gtsC], J0663_24575 [gtsC], J0663_29550 [gtsC]) + J0663_06520 [gtsB] group (J0663_06520 [gtsB], J0663_17555 [gtsB], J0663_21895 [gtsB], J0663_24580 [gtsB], J0663_29545 [gtsB]) + J0663_06525 [gtsA] group (J0663_06525 [gtsA], J0663_17550 [gtsA], J0663_21900 [gtsA], J0663_24585 [gtsA], J0663_29540 [gtsA]) (relation type not given)
- Adenosine/Inosine/Uridine is linked to the complex of J0663_09625 [bmpA] group (J0663_09625 [bmpA], J0663_19825 [bmpA], J0663_22420 [bmpA], J0663_25555 [bmpA], J0663_28685 [bmpA]) + J0663_09640 [nupC] group (J0663_09640 [nupC], J0663_19820 [nupC], J0663_22440 [nupC], J0663_25545 [nupC], J0663_28670 [nupC]) + J0663_09630 [nupA] group (J0663_09630 [nupA], J0663_19810 [nupA], J0663_22430 [nupA], J0663_25535 [nupA], J0663_28680 [nupA]) + J0663_09635 [nupB] group (J0663_09635 [nupB], J0663_19815 [nupB], J0663_22435 [nupB], J0663_25550 [nupB], J0663_28675 [nupB]) (relation type not given)
- Zinc cation is linked to the complex of J0663_01060 [znuC] + znuB + znuA (relation type not given)
- Fe2+/Manganese is linked to the complex of J0663_25360 [sitB] + J0663_25370 [sitD] + sitC + J0663_25355 [sitA] (relation type not given)
- D-Xylose is linked to the complex of J0663_03445 [xylG]/J0663_24625 [xylG]/J0663_29655 [xylG] + J0663_03440 [xylH]/J0663_24630 [xylH]/J0663_29650 [xylH] + xylF/J0663_24635 [xylF] (relation type not given)
- AI-2/D-Ribose/D-Xylose is linked to the complex of J0663_06190 [rbsA] group (J0663_06190 [rbsA], J0663_11195 [rbsA], J0663_12950 [rbsA], J0663_21595 [rbsA], J0663_23015 [rbsA], J0663_24200 [rbsA], J0663_26075 [rbsA], J0663_29270 [rbsA], J0663_29390 [rbsA], J0663_29990 [rbsA]) + J0663_03625 [rbsC] group (J0663_03625 [rbsC], J0663_06185 [rbsC], J0663_11190 [rbsC], J0663_12945 [rbsC], J0663_21585 [rbsC], J0663_23010 [rbsC], J0663_24205 [rbsC], J0663_24210 [rbsC], J0663_26065 [rbsC], J0663_26070 [rbsC], J0663_29275 [rbsC], J0663_29395 [rbsC], J0663_29400 [rbsC], J0663_29985 [rbsC]) + J0663_03640 [rbsB] group (J0663_03640 [rbsB], J0663_06180 [rbsB], J0663_11200 [rbsB], J0663_12955 [rbsB], J0663_21590 [rbsB], J0663_23020 [rbsB], J0663_24195 [rbsB], J0663_26080 [rbsB], J0663_29280 [rbsB], J0663_29385 [rbsB], J0663_29995 [rbsB]) (relation type not given)
- D-Galactofuranose is linked to the complex of J0663_19830 [ytfQ] + J0663_19835 [ytfR] + yjfF/J0663_19840 [ytfT] (relation type not given)
- Biotin is linked to the complex of J0663_13350 [bioN] + J0663_13355 [bioM] + J0663_13345 [bioY] (relation type not given)
- D-Fructose is linked to the complex of J0663_11065 [frcA] + J0663_11060 [frcC] + J0663_11055 [frcB] (relation type not given)
- D-Rhamnose is linked to the complex of J0663_27485 [rhaT] + J0663_27495 [rhaQ] + J0663_27490 [rhaP] + rhaS (relation type not given)
- Biotin is linked to J0663_13345 [bioY] (relation type not given)
- sn-Glycerol 3-phosphate is linked to the complex of ugpC/J0663_01260 [ugpC]/J0663_28645 [ugpC] + ugpE/J0663_01245 [ugpE]/J0663_04585 [ugpE] + ugpA/J0663_01250 [ugpA]/J0663_04590 [ugpA] + ugpB/J0663_01255 [ugpB]/J0663_04595 [ugpB] (relation type not given)
- myo-Inositol is linked to the complex of J0663_07930 [inositol transport system ATP-binding protein] + J0663_07935 [inositol transport system permease protein] + J0663_07925 [inositol transport system substrate-binding protein]/J0663_31015 [inositol transport system substrate-binding protein]/J0663_31070 [inositol transport system substrate-binding protein] (relation type not given)
- Inositol 1-phosphate is linked to the complex of J0663_22620 [inoK] + J0663_22625 [inoG] + J0663_22630 [inoF] + J0663_22635 [inoE] (relation type not given)
- Glycerol is linked to the complex of J0663_26030 [glpS] + J0663_26045 [glpQ] + J0663_26040 [glpP] + J0663_26055 [glpV] + J0663_26035 [glpT] (relation type not given)

## Genes
- J0663_27705: sulfate ABC transporter substrate-binding protein [K23163]
- cysT (J0663_27710): sulfate ABC transporter permease subunit CysT [K02046]
- cysW (J0663_27715): sulfate ABC transporter permease subunit CysW [K02047]
- J0663_27720: sulfate/molybdate ABC transporter ATP-binding protein [K02045; EC 7.3.2.3]
- J0663_24055: ABC transporter substrate-binding protein [K15576]
- ntrB (J0663_24060): nitrate ABC transporter permease [K15577]
- J0663_24065: ABC transporter ATP-binding protein [K15578; EC 7.3.2.4]
- tauA (J0663_28290): taurine ABC transporter substrate-binding protein [K15551]
- J0663_29795: ABC transporter permease subunit [K15552]
- J0663_29800: ABC transporter ATP-binding protein [K10831; EC 7.6.2.7]
- J0663_01935: aliphatic sulfonate ABC transporter substrate-binding protein [K15553]
- J0663_13945: ABC transporter substrate-binding protein [K15553]
- J0663_21775: aliphatic sulfonate ABC transporter substrate-binding protein [K15553]
- J0663_25420: sulfonate ABC transporter substrate-binding protein [K15553]
- J0663_26540: ABC transporter substrate-binding protein [K15553]
- J0663_01940: ABC transporter permease [K15554]
- J0663_13950: ABC transporter permease [K15554]
- ssuC (J0663_21765): aliphatic sulfonate ABC transporter permease SsuC [K15554]
- J0663_26550: ABC transporter permease [K15554]
- J0663_01945: ABC transporter ATP-binding protein [K15555; EC 7.6.2.14]
- J0663_13955: ABC transporter ATP-binding protein [K15555; EC 7.6.2.14]
- J0663_21760: ATP-binding cassette domain-containing protein [K15555; EC 7.6.2.14]
- J0663_26545: ABC transporter ATP-binding protein [K15555; EC 7.6.2.14]
- modA (J0663_08380): molybdate ABC transporter substrate-binding protein [K02020]
- J0663_13570: substrate-binding domain-containing protein [K02020]
- modB (J0663_08385): molybdate ABC transporter permease subunit [K02018]
- modC (J0663_08390): molybdenum ABC transporter ATP-binding protein [K02017; EC 7.3.2.5]
- J0663_01155: ABC transporter substrate-binding protein [K02012]
- J0663_05870: ABC transporter substrate-binding protein [K02012]
- J0663_08290: iron ABC transporter substrate-binding protein [K02012]
- J0663_27795: Fe(3+) ABC transporter substrate-binding protein [K02012]
- J0663_30220: extracellular solute-binding protein [K02012]
- J0663_01150: iron ABC transporter permease [K02011]
- J0663_08295: iron ABC transporter permease [K02011]
- J0663_27790: iron ABC transporter permease [K02011]
- J0663_30210: iron ABC transporter permease [K02011]
- J0663_01145: ABC transporter ATP-binding protein [K02010; EC 7.2.2.7]
- J0663_08300: ABC transporter ATP-binding protein [K02010; EC 7.2.2.7]
- J0663_27800: ABC transporter ATP-binding protein [K02010; EC 7.2.2.7]
- J0663_30215: ABC transporter ATP-binding protein [K02010; EC 7.2.2.7]
- J0663_26955: spermidine/putrescine ABC transporter substrate-binding protein [K11069]
- J0663_26945: ABC transporter permease [K11070]
- J0663_26950: ABC transporter permease [K11071]
- J0663_26960: ABC transporter ATP-binding protein [K11072; EC 7.6.2.11]
- J0663_12380: polyamine ABC transporter substrate-binding protein [K11073]
- J0663_12395: ABC transporter permease [K11074]
- J0663_12390: ABC transporter permease subunit [K11075]
- J0663_12385: ABC transporter ATP-binding protein [K11076; EC 7.6.2.16]
- J0663_02935: choline ABC transporter substrate-binding protein [K02002]
- J0663_22090: ABC transporter substrate-binding protein [K02002]
- J0663_23865: ABC transporter substrate-binding protein [K02002]
- J0663_29850: glycine betaine ABC transporter substrate-binding protein [K02002]
- J0663_29925: glycine betaine ABC transporter substrate-binding protein [K02002]
- choW (J0663_02940): choline ABC transporter permease subunit [K02001]
- J0663_23870: proline/glycine betaine ABC transporter permease [K02001]
- J0663_29855: proline/glycine betaine ABC transporter permease [K02001]
- J0663_29935: proline/glycine betaine ABC transporter permease [K02001]
- J0663_29940: ABC transporter permease subunit [K02001]
- choV (J0663_02945): choline ABC transporter ATP-binding protein [K02000; EC 7.6.2.9]
- J0663_23875: glycine betaine/L-proline ABC transporter ATP-binding protein [K02000; EC 7.6.2.9]
- proV (J0663_29860): glycine betaine/L-proline ABC transporter ATP-binding protein ProV [K02000; EC 7.6.2.9]
- J0663_29930: glycine betaine/L-proline ABC transporter ATP-binding protein [K02000; EC 7.6.2.9]
- J0663_11170: ABC transporter substrate-binding protein [K05845]
- J0663_23095: ABC transporter [K05845]
- J0663_11155: ABC transporter permease [K05846]
- J0663_11165: ABC transporter permease [K05846]
- J0663_23075: ABC transporter permease [K05846]
- J0663_23080: ABC transporter permease [K05846]
- J0663_11160: ABC transporter ATP-binding protein [K05847; EC 7.6.2.9]
- J0663_23070: ABC transporter ATP-binding protein [K05847; EC 7.6.2.9]
- J0663_02005: ABC transporter ATP-binding protein [K10111; EC 7.5.2.-]
- J0663_06360: ABC transporter ATP-binding protein [K10111; EC 7.5.2.-]
- ugpC (J0663_06475): sn-glycerol-3-phosphate ABC transporter ATP-binding protein UgpC [K10111; EC 7.5.2.-]
- ugpC (J0663_07160): sn-glycerol-3-phosphate ABC transporter ATP-binding protein UgpC [K10111; EC 7.5.2.-]
- ugpC (J0663_09100): sn-glycerol-3-phosphate ABC transporter ATP-binding protein UgpC [K10111; EC 7.5.2.-]
- ugpC (J0663_19750): sn-glycerol-3-phosphate ABC transporter ATP-binding protein UgpC [K10111; EC 7.5.2.-]
- J0663_22970: ATP-binding cassette domain-containing protein [K10111; EC 7.5.2.-]
- ugpC (J0663_23405): sn-glycerol-3-phosphate ABC transporter ATP-binding protein UgpC [K10111; EC 7.5.2.-]
- ugpC (J0663_27155): sn-glycerol-3-phosphate ABC transporter ATP-binding protein UgpC [K10111; EC 7.5.2.-]
- J0663_00145: ABC transporter ATP-binding protein [K10112; EC 7.5.2.-]
- J0663_00150: ABC transporter ATP-binding protein [K10112; EC 7.5.2.-]
- ugpC (J0663_04630): sn-glycerol-3-phosphate ABC transporter ATP-binding protein UgpC [K10112; EC 7.5.2.-]
- J0663_06510: ABC transporter ATP-binding protein [K10112; EC 7.5.2.-]
- ugpC (J0663_14745): sn-glycerol-3-phosphate ABC transporter ATP-binding protein UgpC [K10112; EC 7.5.2.-]
- J0663_17565: ABC transporter ATP-binding protein [K10112; EC 7.5.2.-]
- ugpC (J0663_19680): sn-glycerol-3-phosphate ABC transporter ATP-binding protein UgpC [K10112; EC 7.5.2.-]
- J0663_20040: ABC transporter ATP-binding protein [K10112; EC 7.5.2.-]
- J0663_21885: ABC transporter ATP-binding protein [K10112; EC 7.5.2.-]
- J0663_22490: ABC transporter ATP-binding protein [K10112; EC 7.5.2.-]
- J0663_23740: ABC transporter ATP-binding protein [K10112; EC 7.5.2.-]
- J0663_23745: ABC transporter ATP-binding protein [K10112; EC 7.5.2.-]
- J0663_24570: ABC transporter ATP-binding protein [K10112; EC 7.5.2.-]
- ugpC (J0663_25335): sn-glycerol-3-phosphate ABC transporter ATP-binding protein UgpC [K10112; EC 7.5.2.-]
- ugpC (J0663_27760): sn-glycerol-3-phosphate ABC transporter ATP-binding protein UgpC [K10112; EC 7.5.2.-]
- J0663_28065: ABC transporter ATP-binding protein [K10112; EC 7.5.2.-]
- ugpC (J0663_28405): sn-glycerol-3-phosphate ABC transporter ATP-binding protein UgpC [K10112; EC 7.5.2.-]
- ugpC (J0663_28940): sn-glycerol-3-phosphate ABC transporter ATP-binding protein UgpC [K10112; EC 7.5.2.-]
- ugpC (J0663_29090): sn-glycerol-3-phosphate ABC transporter ATP-binding protein UgpC [K10112; EC 7.5.2.-]
- J0663_29555: ATP-binding cassette domain-containing protein [K10112; EC 7.5.2.-]
- ugpC (J0663_30020): sn-glycerol-3-phosphate ABC transporter ATP-binding protein UgpC [K10112; EC 7.5.2.-]
- ugpC (J0663_30255): sn-glycerol-3-phosphate ABC transporter ATP-binding protein UgpC [K10112; EC 7.5.2.-]
- J0663_02025: carbohydrate ABC transporter substrate-binding protein [K10117]
- J0663_16700: extracellular solute-binding protein [K10117]
- J0663_19665: extracellular solute-binding protein [K10117]
- J0663_22305: extracellular solute-binding protein [K10117]
- J0663_28420: extracellular solute-binding protein [K10117]
- J0663_02020: sugar ABC transporter permease [K10118]
- J0663_16705: sugar ABC transporter permease [K10118]
- J0663_19670: sugar ABC transporter permease [K10118]
- J0663_22300: sugar ABC transporter permease [K10118]
- J0663_28415: sugar ABC transporter permease [K10118]
- J0663_02015: carbohydrate ABC transporter permease [K10119]
- J0663_16710: carbohydrate ABC transporter permease [K10119]
- J0663_19675: carbohydrate ABC transporter permease [K10119]
- J0663_22295: carbohydrate ABC transporter permease [K10119]
- J0663_28410: carbohydrate ABC transporter permease [K10119]
- J0663_22710: extracellular solute-binding protein [K10188]
- J0663_22700: carbohydrate ABC transporter permease [K10190]
- ugpC (J0663_22695): sn-glycerol-3-phosphate ABC transporter ATP-binding protein UgpC [K10191]
- J0663_06375: sugar ABC transporter substrate-binding protein [K10227]
- J0663_06370: sugar ABC transporter permease [K10228]
- J0663_06365: carbohydrate ABC transporter permease [K10229]
- J0663_12280: carbohydrate ABC transporter substrate-binding protein [K10232]
- J0663_12285: sugar ABC transporter permease [K10233]
- J0663_12290: carbohydrate ABC transporter permease [K10234]
- ugpC (J0663_12300): sn-glycerol-3-phosphate ABC transporter ATP-binding protein UgpC [K10235]
- J0663_19735: carbohydrate ABC transporter substrate-binding protein [K17241]
- J0663_23425: carbohydrate ABC transporter substrate-binding protein [K17241]
- J0663_19740: sugar ABC transporter permease [K17242]
- J0663_23400: sugar ABC transporter permease [K17242]
- J0663_19745: carbohydrate ABC transporter permease [K17243]
- J0663_23395: carbohydrate ABC transporter permease [K17243]
- J0663_22985: ABC transporter substrate-binding protein [K10236]
- J0663_22980: sugar ABC transporter permease [K10237]
- J0663_22975: carbohydrate ABC transporter permease [K10238]
- J0663_03405: sugar ABC transporter substrate-binding protein [K10546]
- J0663_03395: sugar ABC transporter permease [K10547]
- J0663_03400: sugar ABC transporter ATP-binding protein [K10548; EC 7.5.2.-]
- J0663_21240: MCE family protein [K02067]
- J0663_21250: MlaE family lipid ABC transporter permease subunit [K02066]
- J0663_21245: ABC transporter ATP-binding protein [K02065]
- J0663_09625: BMP family ABC transporter substrate-binding protein [K07335]
- J0663_19825: BMP family ABC transporter substrate-binding protein [K07335]
- J0663_22420: BMP family protein [K07335]
- J0663_25555: BMP family ABC transporter substrate-binding protein [K07335]
- J0663_28685: BMP family ABC transporter substrate-binding protein [K07335]
- J0663_09635: ABC transporter permease [K23535]
- J0663_19815: ABC transporter permease [K23535]
- J0663_22435: ABC transporter permease [K23535]
- J0663_25550: ABC transporter permease [K23535]
- J0663_28675: ABC transporter permease [K23535]
- J0663_09640: ABC transporter permease [K23536]
- J0663_19820: ABC transporter permease [K23536]
- J0663_22440: ABC transporter permease [K23536]
- J0663_25545: ABC transporter permease [K23536]
- J0663_28670: ABC transporter permease [K23536]
- J0663_09630: ABC transporter ATP-binding protein [K23537]
- J0663_19810: ABC transporter ATP-binding protein [K23537]
- J0663_22430: ABC transporter ATP-binding protein [K23537]
- J0663_25535: ABC transporter ATP-binding protein [K23537]
- J0663_28680: ABC transporter ATP-binding protein [K23537]
- J0663_06525: carbohydrate ABC transporter substrate-binding protein [K17315]
- J0663_17550: carbohydrate ABC transporter substrate-binding protein [K17315]
- J0663_21900: carbohydrate ABC transporter substrate-binding protein [K17315]
- J0663_24585: carbohydrate ABC transporter substrate-binding protein [K17315]
- J0663_29540: carbohydrate ABC transporter substrate-binding protein [K17315]
- J0663_06520: sugar ABC transporter permease [K17316]
- J0663_17555: sugar ABC transporter permease [K17316]
- J0663_21895: sugar ABC transporter permease [K17316]
- J0663_24580: sugar ABC transporter permease [K17316]
- J0663_29545: sugar ABC transporter permease [K17316]
- J0663_06515: carbohydrate ABC transporter permease [K17317]
- J0663_17560: carbohydrate ABC transporter permease [K17317]
- J0663_21890: carbohydrate ABC transporter permease [K17317]
- J0663_24575: carbohydrate ABC transporter permease [K17317]
- J0663_29550: carbohydrate ABC transporter permease [K17317]
- J0663_03640: substrate-binding domain-containing protein [K10439]
- J0663_06180: substrate-binding domain-containing protein [K10439]
- J0663_11200: ABC transporter substrate-binding protein [K10439]
- J0663_12955: sugar ABC transporter substrate-binding protein [K10439]
- J0663_21590: sugar ABC transporter substrate-binding protein [K10439]
- J0663_23020: sugar-binding protein [K10439]
- J0663_24195: ABC transporter substrate-binding protein [K10439]
- J0663_26080: sugar ABC transporter substrate-binding protein [K10439]
- J0663_29280: substrate-binding domain-containing protein [K10439]
- J0663_29385: ABC transporter substrate-binding protein [K10439]
- J0663_29995: substrate-binding domain-containing protein [K10439]
- J0663_03625: ABC transporter permease [K10440]
- J0663_06185: ABC transporter permease [K10440]
- J0663_11190: ABC transporter permease [K10440]
- J0663_12945: ABC transporter permease [K10440]
- J0663_21585: ABC transporter permease [K10440]
- J0663_23010: ABC transporter permease [K10440]
- J0663_24205: ABC transporter permease [K10440]
- J0663_24210: ABC transporter permease [K10440]
- J0663_26065: ABC transporter permease [K10440]
- J0663_26070: ABC transporter permease [K10440]
- J0663_29275: ABC transporter permease [K10440]
- J0663_29395: ABC transporter permease [K10440]
- J0663_29400: ABC transporter permease [K10440]
- J0663_29985: ABC transporter permease [K10440]
- J0663_06190: sugar ABC transporter ATP-binding protein [K10441; EC 7.5.2.7]
- J0663_11195: sugar ABC transporter ATP-binding protein [K10441; EC 7.5.2.7]
- J0663_12950: sugar ABC transporter ATP-binding protein [K10441; EC 7.5.2.7]
- J0663_21595: sugar ABC transporter ATP-binding protein [K10441; EC 7.5.2.7]
- J0663_23015: sugar ABC transporter ATP-binding protein [K10441; EC 7.5.2.7]
- J0663_24200: sugar ABC transporter ATP-binding protein [K10441; EC 7.5.2.7]
- J0663_26075: sugar ABC transporter ATP-binding protein [K10441; EC 7.5.2.7]
- J0663_29270: sugar ABC transporter ATP-binding protein [K10441; EC 7.5.2.7]
- J0663_29390: sugar ABC transporter ATP-binding protein [K10441; EC 7.5.2.7]
- J0663_29990: sugar ABC transporter ATP-binding protein [K10441; EC 7.5.2.7]
- J0663_19830: ABC transporter substrate-binding protein [K23508]
- J0663_19840: ABC transporter permease [K23509]
- yjfF (J0663_19845): sugar ABC transporter permease YjfF [K23509]
- J0663_19835: sugar ABC transporter ATP-binding protein [K10820; EC 7.5.2.9]
- xylF (J0663_03435): D-xylose ABC transporter substrate-binding protein [K10543]
- J0663_24635: substrate-binding domain-containing protein [K10543]
- J0663_03440: sugar ABC transporter permease [K10544]
- J0663_24630: sugar ABC transporter permease [K10544]
- J0663_29650: sugar ABC transporter permease [K10544]
- J0663_03445: sugar ABC transporter ATP-binding protein [K10545; EC 7.5.2.10]
- J0663_24625: sugar ABC transporter ATP-binding protein [K10545; EC 7.5.2.10]
- J0663_29655: sugar ABC transporter ATP-binding protein [K10545; EC 7.5.2.10]
- J0663_11055: sugar ABC transporter substrate-binding protein [K10552]
- J0663_11060: ABC transporter permease [K10553]
- J0663_11065: sugar ABC transporter ATP-binding protein [K10554]
- rhaS (J0663_27480): rhamnose ABC transporter substrate-binding protein [K10559]
- J0663_27490: ABC transporter permease [K10560]
- J0663_27495: ABC transporter permease [K10561]
- J0663_27485: sugar ABC transporter ATP-binding protein [K10562; EC 7.5.2.-]
- J0663_07925: sugar ABC transporter substrate-binding protein [K17213]
- J0663_31015: sugar ABC transporter substrate-binding protein [K17213]
- J0663_31070: sugar ABC transporter substrate-binding protein [K17213]
- J0663_07935: ABC transporter permease [K17214]
- J0663_07930: sugar ABC transporter ATP-binding protein [K17215]
- J0663_22635: extracellular solute-binding protein [K17237]
- J0663_22630: sugar ABC transporter permease [K17238]
- J0663_22625: carbohydrate ABC transporter permease [K17239]
- J0663_22620: ABC transporter ATP-binding protein [K17240]
- J0663_26055: carbohydrate ABC transporter substrate-binding protein [K17321]
- J0663_26040: sugar ABC transporter permease [K17322]
- J0663_26045: carbohydrate ABC transporter permease [K17323]
- J0663_26030: ABC transporter ATP-binding protein [K17324]
- J0663_26035: ABC transporter ATP-binding protein [K17325]
- J0663_01255: extracellular solute-binding protein [K05813]
- J0663_04595: extracellular solute-binding protein [K05813]
- ugpB (J0663_28630): sn-glycerol-3-phosphate ABC transporter substrate-binding protein UgpB [K05813]
- J0663_01250: ABC transporter permease subunit [K05814]
- J0663_04590: sugar ABC transporter permease [K05814]
- ugpA (J0663_28635): sn-glycerol-3-phosphate ABC transporter permease UgpA [K05814]
- J0663_01245: ABC transporter permease subunit [K05815]
- J0663_04585: ABC transporter permease subunit [K05815]
- ugpE (J0663_28640): sn-glycerol-3-phosphate ABC transporter permease UgpE [K05815]
- J0663_01260: sn-glycerol-3-phosphate import ATP-binding protein UgpC [K05816; EC 7.6.2.10]
- ugpC (J0663_04580): sn-glycerol-3-phosphate ABC transporter ATP-binding protein UgpC [K05816; EC 7.6.2.10]
- J0663_28645: sn-glycerol-3-phosphate import ATP-binding protein UgpC [K05816; EC 7.6.2.10]
- J0663_11300: substrate-binding domain-containing protein [K02040]
- pstC (J0663_11305): phosphate ABC transporter permease subunit PstC [K02037]
- pstA (J0663_11310): phosphate ABC transporter permease PstA [K02038]
- J0663_11315: phosphate ABC transporter ATP-binding protein [K02036; EC 7.3.2.1]
- phnD (J0663_09480): phosphonate ABC transporter substrate-binding protein [K02044]
- phnE (J0663_09470): phosphonate ABC transporter, permease protein PhnE [K02042]
- phnE (J0663_09475): phosphonate ABC transporter, permease protein PhnE [K02042]
- phnC (J0663_09485): phosphonate ABC transporter ATP-binding protein [K02041; EC 7.3.2.2]
- J0663_21295: transporter substrate-binding domain-containing protein [K10018]
- J0663_21315: transporter substrate-binding domain-containing protein [K10018]
- J0663_28175: transporter substrate-binding domain-containing protein [K10018]
- J0663_21305: ABC transporter permease [K10019]
- J0663_28165: ABC transporter permease subunit [K10019]
- J0663_21310: ABC transporter permease subunit [K10020]
- J0663_28170: ABC transporter permease subunit [K10020]
- J0663_21300: ATP-binding cassette domain-containing protein [K10021; EC 7.4.2.1]
- J0663_28160: ATP-binding cassette domain-containing protein [K10021; EC 7.4.2.1]
- J0663_18890: amino acid ABC transporter substrate-binding protein [K09969]
- J0663_18885: amino acid ABC transporter permease [K09970]
- J0663_18880: amino acid ABC transporter permease [K09971]
- J0663_18875: amino acid ABC transporter ATP-binding protein [K09972; EC 7.4.2.1]
- J0663_08035: amino acid ABC transporter substrate-binding protein [K02424]
- J0663_08030: amino acid ABC transporter permease [K10009]
- J0663_08025: amino acid ABC transporter ATP-binding protein [K10010; EC 7.4.2.1]
- J0663_02970: branched-chain amino acid ABC transporter substrate-binding protein [K01999]
- J0663_04335: branched-chain amino acid ABC transporter substrate-binding protein [K01999]
- J0663_05070: ABC transporter substrate-binding protein [K01999]
- J0663_20860: ABC transporter substrate-binding protein [K01999]
- J0663_21430: ABC transporter substrate-binding protein [K01999]
- J0663_26290: ABC transporter substrate-binding protein [K01999]
- J0663_27570: ABC transporter substrate-binding protein [K01999]
- J0663_30755: ABC transporter substrate-binding protein [K01999]
- J0663_04360: branched-chain amino acid ABC transporter permease LivH [K01997]
- J0663_05075: branched-chain amino acid ABC transporter permease [K01997]
- J0663_16310: branched-chain amino acid ABC transporter permease [K01997]
- J0663_21435: branched-chain amino acid ABC transporter permease [K01997]
- J0663_26275: branched-chain amino acid ABC transporter permease [K01997]
- J0663_27555: branched-chain amino acid ABC transporter permease [K01997]
- J0663_30750: branched-chain amino acid ABC transporter permease [K01997]
- livM (J0663_04355): high-affinity branched-chain amino acid ABC transporter permease LivM [K01998]
- J0663_05080: branched-chain amino acid ABC transporter permease [K01998]
- J0663_21440: branched-chain amino acid ABC transporter permease [K01998]
- J0663_26270: branched-chain amino acid ABC transporter permease [K01998]
- J0663_27550: branched-chain amino acid ABC transporter permease [K01998]
- J0663_30745: branched-chain amino acid ABC transporter permease [K01998]
- J0663_04350: ABC transporter ATP-binding protein [K01995]
- J0663_05085: ABC transporter ATP-binding protein [K01995]
- J0663_21445: ABC transporter ATP-binding protein [K01995]
- J0663_26285: ABC transporter ATP-binding protein [K01995]
- J0663_27565: ABC transporter ATP-binding protein [K01995]
- J0663_30740: ABC transporter ATP-binding protein [K01995]
- J0663_04345: ABC transporter ATP-binding protein [K01996]
- J0663_05090: ABC transporter ATP-binding protein [K01996]
- J0663_21450: ABC transporter ATP-binding protein [K01996]
- J0663_26280: ABC transporter ATP-binding protein [K01996]
- J0663_27560: ABC transporter ATP-binding protein [K01996]
- J0663_30735: ATP-binding cassette domain-containing protein [K01996]
- J0663_07725: MetQ/NlpA family ABC transporter substrate-binding protein [K02073]
- J0663_22755: MetQ/NlpA family lipoprotein [K02073]
- J0663_07715: ABC transporter permease [K02072]
- J0663_22745: ABC transporter permease [K02072]
- J0663_07720: ATP-binding cassette domain-containing protein [K02071]
- J0663_22750: methionine ABC transporter ATP-binding protein [K02071]
- urtA (J0663_04315): urea ABC transporter substrate-binding protein [K11959]
- urtB (J0663_04310): urea ABC transporter permease subunit UrtB [K11960]
- urtC (J0663_04305): urea ABC transporter permease subunit UrtC [K11961]
- urtD (J0663_04300): urea ABC transporter ATP-binding protein UrtD [K11962]
- urtE (J0663_04290): urea ABC transporter ATP-binding subunit UrtE [K11963]
- J0663_02985: peptide ABC transporter substrate-binding protein [K15580]
- J0663_02990: ABC transporter permease subunit [K15581]
- J0663_02995: ABC transporter permease subunit [K15582]
- J0663_03000: ABC transporter ATP-binding protein [K15583]
- J0663_03005: ATP-binding cassette domain-containing protein [K10823]
- J0663_12455: ABC transporter substrate-binding protein [K12368]
- J0663_12460: ABC transporter permease subunit [K12369]
- J0663_12465: ABC transporter permease subunit [K12370]
- J0663_12470: ABC transporter ATP-binding protein [K12371]
- J0663_12475: ABC transporter ATP-binding protein [K12372]
- J0663_09560: ABC transporter substrate-binding protein [K13893]
- J0663_09565: microcin C ABC transporter permease YejB [K13894]
- J0663_09570: ABC transporter permease [K13895]
- J0663_09575: ABC transporter ATP-binding protein [K13896]
- J0663_24115: iron-siderophore ABC transporter substrate-binding protein [K23227]
- J0663_27530: ABC transporter substrate-binding protein [K23227]
- fhuB (J0663_24120): Fe(3+)-hydroxamate ABC transporter permease FhuB [K23228]
- fhuB (J0663_27535): Fe(3+)-hydroxamate ABC transporter permease FhuB [K23228]
- J0663_27525: ATP-binding cassette domain-containing protein [K10829; EC 7.2.2.16]
- znuA (J0663_01065): zinc ABC transporter substrate-binding protein ZnuA [K09815]
- znuB (J0663_01055): zinc ABC transporter permease subunit ZnuB [K09816]
- J0663_01060: metal ABC transporter ATP-binding protein [K09817; EC 7.2.2.20]
- J0663_25355: metal ABC transporter substrate-binding protein [K11604]
- sitC (J0663_25365): iron/manganese ABC transporter permease subunit SitC [K11605]
- J0663_25370: metal ABC transporter permease [K11606]
- J0663_25360: manganese/iron ABC transporter ATP-binding protein [K11607]
- J0663_13345: biotin transporter BioY [K03523]
- J0663_13350: energy-coupling factor transporter transmembrane protein EcfT [K16783]
- J0663_13355: ABC transporter ATP-binding protein [K16784; EC 7.6.2.-]
- J0663_12585: ABC transporter permease [K09690]
- J0663_12580: ABC transporter ATP-binding protein [K09691; EC 7.5.2.14]
- J0663_30570: ABC transporter permease [K09694]
- nodI (J0663_30565): nodulation factor ABC transporter ATP-binding protein NodI [K09695]
- J0663_17045: lipoprotein-releasing ABC transporter permease subunit [K09808]
- J0663_17050: ABC transporter ATP-binding protein [K09810; EC 7.6.2.-]
- ccmD (J0663_07690): heme exporter protein CcmD [K02196]
- J0663_07685: heme ABC transporter permease [K02195]
- ccmB (J0663_07680): heme exporter protein CcmB [K02194]
- ccmA (J0663_07675): heme ABC exporter ATP-binding protein CcmA [K02193; EC 7.6.2.5]
- lptF (J0663_16205): LPS export ABC transporter permease LptF [K07091]
- lptG (J0663_16200): LPS export ABC transporter permease LptG [K11720]
- lptB (J0663_10790): LPS export ABC transporter ATP-binding protein [K06861; EC 7.5.2.5]
- J0663_06945: ABC transporter permease [K09811]
- ftsE (J0663_06940): cell division ATP-binding protein FtsE [K09812]
- J0663_09540: ABC transporter ATP-binding protein [K11085; EC 7.5.2.6]
- J0663_26560: ABC transporter ATP-binding protein [K18889]
- J0663_26565: ABC transporter ATP-binding protein [K18890]
- J0663_15800: peptidase domain-containing ABC transporter [K11004]
- J0663_15995: ABC transporter ATP-binding protein/permease [K24821]
- J0663_00450: ABC transporter ATP-binding protein [K18893]
- J0663_02715: ABC transporter ATP-binding protein [K18893]
- J0663_02725: ABC transporter ATP-binding protein [K18893]
- J0663_03835: type I secretion system permease/ATPase [K12536]
- J0663_22670: ATP-binding cassette domain-containing protein [K16012]
- cydD (J0663_22665): thiol reductant ABC exporter subunit CydD [K16013]
- J0663_08175: ABC transporter ATP-binding protein/permease [K02471]
- J0663_11225: ABC transporter ATP-binding protein/permease [K02471]
- J0663_13830: ABC transporter ATP-binding protein/permease [K02471]
